Porphyrin metabolism - Penaeus chinensis (fleshy prawn)
KEGG pathway pchn00860
Organism: Penaeus chinensis (fleshy prawn) (Eukaryotes > Animals > other Arthropods > Crustaceans)
Genes are placed on KEGG's reference pathway by orthology. The organism may not use every step.
Class: Metabolism > Metabolism of cofactors and vitamins

[Heme biosynthesis, animals and fungi, glycine => heme (module M00868, complete in this genome)]
Step 1: Glycine => 5-Aminolevulinate. Succinyl-CoA + Glycine <=> 5-Aminolevulinate + CoA + CO2 (R00830, EC 2.3.1.37). Catalysed by 5-aminolevulinate synthase: Alas (125025010).
Step 2: 5-Aminolevulinate => Porphobilinogen. 2 5-Aminolevulinate <=> Porphobilinogen + 2 H2O (R00036, EC 4.2.1.24). Catalysed by porphobilinogen synthase: 125047496.
Step 3: Porphobilinogen => Hydroxymethylbilane. 4 Porphobilinogen + H2O <=> Hydroxymethylbilane + 4 Ammonia (R00084, EC 2.5.1.61). Catalysed by hydroxymethylbilane synthase: l(3)02640 (125039177).
Step 4: Hydroxymethylbilane => Uroporphyrinogen III. Hydroxymethylbilane <=> Uroporphyrinogen III + H2O (R03165, EC 4.2.1.75). Catalysed by uroporphyrinogen-III synthase: 125043187.
Step 5: Uroporphyrinogen III => Coproporphyrinogen III. Uroporphyrinogen III <=> Coproporphyrinogen III + 4 CO2 (R03197, EC 4.1.1.37). Catalysed by uroporphyrinogen decarboxylase: Urod (125025666).
Step 6: Coproporphyrinogen III => Protoporphyrinogen IX. Coproporphyrinogen III + Oxygen <=> Protoporphyrinogen IX + 2 CO2 + 2 H2O (R03220, EC 1.3.3.3). Catalysed by coproporphyrinogen III oxidase: Coprox (125026459).
Step 7: Protoporphyrinogen IX => Protoporphyrin. Protoporphyrinogen IX + 3 Oxygen <=> Protoporphyrin + 3 Hydrogen peroxide (R03222, EC 1.3.3.4). Catalysed by protoporphyrinogen/coproporphyrinogen III oxidase: Ppox (125038808).
Step 8: Protoporphyrin => Heme. Protoporphyrin + Fe2+ <=> Heme + 2 H+ (R00310, EC 4.98.1.1). Catalysed by protoporphyrin/coproporphyrin ferrochelatase: FeCH (125047738).

[Heme biosynthesis, bacteria, glutamyl-tRNA => coproporphyrin III => heme (module M00926, partly present)]
Step 1: L-Glutamyl-tRNA(Glu) => (S)-4-Amino-5-oxopentanoate. Reaction R04109. No gene is listed for this step.
Step 2: (S)-4-Amino-5-oxopentanoate => 5-Aminolevulinate. Reaction R02272. No gene is listed for this step.
Step 3: 5-Aminolevulinate => Porphobilinogen. Reaction R00036 (125047496), as in step 2 of module M00868.
Step 4: Porphobilinogen => Hydroxymethylbilane. Reaction R00084 (l(3)02640), as in step 3 of module M00868.
Step 5: Hydroxymethylbilane => Uroporphyrinogen III. Reaction R03165 (125043187), as in step 4 of module M00868.
Step 6: Uroporphyrinogen III => Coproporphyrinogen III. Reaction R03197 (Urod), as in step 5 of module M00868.
Step 7: Coproporphyrinogen III => Coproporphyrin III. Coproporphyrinogen III + 3 Oxygen <=> Coproporphyrin III + 3 Hydrogen peroxide (R04178, EC 1.3.3.15). Catalysed by protoporphyrinogen/coproporphyrinogen III oxidase: Ppox.
Step 8: Coproporphyrin III => Fe-coproporphyrin III. Fe-coproporphyrin III + 2 H+ <=> Coproporphyrin III + Fe2+ (R11329, EC 4.99.1.9). Catalysed by protoporphyrin/coproporphyrin ferrochelatase: FeCH.
Step 9: Fe-coproporphyrin III => Heme. Reaction R11522. No gene is listed for this step.

[Further reactions]
* L-Glutamate => L-Glutamyl-tRNA(Glu). tRNA(Glu) + L-Glutamate + ATP <=> L-Glutamyl-tRNA(Glu) + Diphosphate + AMP (R05578, EC 6.1.1.17). Catalysed by glutamyl-tRNA synthetase: GluRS-m (125040664); bifunctional glutamyl/prolyl-tRNA synthetase: GluProRS (125027904).
* Cob(II)yrinate a,c diamide => Adenosyl cobyrinate a,c diamide. 2 ATP + 2 Cob(II)yrinate a,c diamide + [Reduced NADPH---hemoprotein reductase] <=> 2 Triphosphate + 2 Adenosyl cobyrinate a,c diamide + [Oxidized NADPH---hemoprotein reductase] (R12184, EC 2.5.1.17). Catalysed by cob(I)alamin adenosyltransferase: 125043235.
* Cob(I)yrinate a,c diamide => Adenosyl cobyrinate a,c diamide. Cob(I)yrinate a,c diamide + ATP <=> Adenosyl cobyrinate a,c diamide + Triphosphate (R05220, EC 2.5.1.17). Catalysed by cob(I)alamin adenosyltransferase: 125043235.
* Uroporphyrinogen I => Coproporphyrinogen I. Uroporphyrinogen I <=> Coproporphyrinogen I + 4 CO2 (R04972, EC 4.1.1.37). Catalysed by uroporphyrinogen decarboxylase: Urod.
* Chlorophyll a => Chlorophyllide. Chlorophyll a + H2O <=> Chlorophyllide + Phytol (R05618, EC 3.1.1.14). Catalysed by chlorophyllase: 125036948, 125046224.
* Chlorophyll b => Chlorophyllide b. Chlorophyll b + H2O <=> Chlorophyllide b + Phytol (R09068, EC 3.1.1.14). Catalysed by chlorophyllase: 125036948, 125046224.
* Heme <=> Biliverdin + Fe2+. Heme + 3 [Reduced NADPH---hemoprotein reductase] + 3 Oxygen <=> Biliverdin + CO + Fe2+ + 3 [Oxidized NADPH---hemoprotein reductase] + 3 H2O (R00311, EC 1.14.14.18). Catalysed by heme oxygenase 2: Ho (125045005).
* Fe2+ => Fe3+. Oxygen + 4 Fe2+ + 4 H+ <=> 4 Fe3+ + 2 H2O (R00078, EC 1.16.3.1). Catalysed by ferritin heavy chain: Fer1HCH (125037040), 125044705; frataxin: fh (125036681).
* Bilirubin => Bilirubin beta-diglucuronide. 2 UDP-glucuronate + Bilirubin <=> 2 UDP + Bilirubin beta-diglucuronide (R02389, EC 2.4.1.17). Catalysed by glucuronosyltransferase: 125025905, 125025914, 125029824, 125031848, 125040736, 125040775, 125040776, 125040844, 125040916.
* Bilirubin beta-diglucuronide => D-Urobilinogen. Bilirubin beta-diglucuronide + 2 H2O + 3 Reduced acceptor <=> D-Urobilinogen + 2 D-Glucuronate + 3 Acceptor (R04979, EC 3.2.1.31). Catalysed by beta-glucuronidase: 125027527, 125027730.
* Heme => Cytochrome c. Cytochrome c <=> Apocytochrome c + Heme (R02480, EC 4.4.1.17). Catalysed by cytochrome c heme-lyase: Cchl (125029098).
* Heme => Heme O. Heme + H2O + trans,trans-Farnesyl diphosphate <=> Heme O + Diphosphate (R07411, EC 2.5.1.141). Catalysed by heme o synthase: Cox10 (125028830).
* Heme O => Heme A. Heme O + H2O + 2 Acceptor <=> Heme A + 2 Reduced acceptor (R07412, EC 1.17.99.9). Catalysed by heme a synthase: 125037517.
* Cob(I)alamin => Cobamide coenzyme. ATP + Cob(I)alamin <=> Triphosphate + Cobamide coenzyme (R01492, EC 2.5.1.17). Catalysed by cob(I)alamin adenosyltransferase: 125043235.
* Cobinamide => Adenosyl cobinamide. ATP + Cobinamide <=> Triphosphate + Adenosyl cobinamide (R07268, EC 2.5.1.17). Catalysed by cob(I)alamin adenosyltransferase: 125043235.

[Modules complete in this genome]
* Heme biosynthesis, animals and fungi, glycine => heme (M00868)
